Organism: Beta vulgaris subsp. vulgaris
Source: MapMan bin assignment (MapMan store resource 534)

Genes assigned to this bin (1):
- bv3_048890_kccx

MapMan bin: RNA processing > pre-RNA splicing > U2-type-intron-specific major spliceosome > U2 small nuclear ribonucleoprotein particle (snRNP) > splicing factor 3B complex > component SF3B5/SAP10
Identifier: 16.1.1.2.4.5
Parent bin: RNA processing > pre-RNA splicing > U2-type-intron-specific major spliceosome > U2 small nuclear ribonucleoprotein particle (snRNP) > splicing factor 3B complex
